Organism: Trifolium pratense
Source: MapMan bin assignment (PLAZA 5.0)

Genes assigned to this bin (1):
- TPR.G19659

MapMan bin: Cell cycle organisation > mitosis and meiosis > chromatin condensation > condensin I complex > component CAP-D2A
Identifier: 13.3.1.2.1
Parent bin: Cell cycle organisation > mitosis and meiosis > chromatin condensation > condensin I complex
